Organism: Zea mays
Source: MapMan bin assignment (MapMan store resource 537)

Hydroxylase activities (6):
- LOC100272582 (cytochrome P450 97B2, chloroplastic)
- LOC100281693 (beta-carotene hydroxylase)
- LOC103627895 (protein LUTEIN DEFICIENT 5, chloroplastic)
- LOC103631225 (beta-carotene 3-hydroxylase, chloroplastic)
- LOC732775 (beta-carotene hydroxylase)
- LOC732825 (beta-carotene hydroxylase)

Violaxanthin de-epoxidase (1):
- LOC100281366 (violaxanthin de-epoxidase)

Zeaxanthin epoxidase (2):
LOC100285076 Zm00001d025545

Neoxanthin synthase (2):
LOC100274357 LOC103634782

Neoxanthin cofactor (1):
LOC100217307

MapMan bin: Secondary metabolism > terpenoids > carotenoid biosynthesis > xanthophylls
Identifier: 9.1.6.2
Parent bin: Secondary metabolism > terpenoids > carotenoid biosynthesis
Child terms with annotated genes: Secondary metabolism > terpenoids > carotenoid biosynthesis > xanthophylls > carotenoid hydroxylase activities (6); Secondary metabolism > terpenoids > carotenoid biosynthesis > xanthophylls > violaxanthin de-epoxidase (VDE) (1); Secondary metabolism > terpenoids > carotenoid biosynthesis > xanthophylls > zeaxanthin epoxidase (ZEP) (2); Secondary metabolism > terpenoids > carotenoid biosynthesis > xanthophylls > neoxanthin synthase (ABA4) (2); Secondary metabolism > terpenoids > carotenoid biosynthesis > xanthophylls > neoxanthin biosynthesis cofactor (NXD1) (1)
